Ether lipid metabolism in Erwinia pyrifoliae (strain DSM 12163 / CIP 106111 / Ep16/96)
Subsystem of Path2Models BMID000000142524, a genome-scale metabolic model of Erwinia pyrifoliae (strain DSM 12163 / CIP 106111 / Ep16/96). It holds 4 reactions and 1 gene.
The model assigns no subsystems; reactions are grouped by the KEGG pathway of their KEGG reaction, so a group may be only a fragment of its pathway. Arrows are two-way because the pipeline did not curate directions.

1. Plasmanylcholine 2-acylhydrolase, EC 3.1.1.4
   1-alkyl-sn-glycero-3-phosphocholine + fatty acid anion <=> 2-acyl-1-alkyl-sn-glycero-3-phosphocholine + H2O  (intracellular)
   Genes: EPYR_00220
   KEGG R07387

2. Acyl-CoA:1-alkyl-sn-glycero-3-phosphocholine O-acyltransferase, EC 2.3.1.23, 2.3.1.63
   1-alkyl-sn-glycero-3-phosphocholine + acyl-CoA <=> CoA + 2-acyl-1-alkyl-sn-glycero-3-phosphocholine  (intracellular)
   Genes: EPYR_00220
   KEGG R03438

3. Plasmenylethanolamine 2-acylhydrolase, EC 3.1.1.4
   1-(alk-1-enyl)-sn-glycero-3-phosphoethanolamine + fatty acid anion <=> 1-(alk-1-enyl)-2-acyl-sn-glycero-3-phosphoethanolamine + H2O  (intracellular)
   Genes: EPYR_00220
   KEGG R07379

4. Acyl-CoA:1-alkenylglycerophosphoethanolamine O-acyltransferase, EC 2.3.1.121
   CoA + 1-(alk-1-enyl)-2-acyl-sn-glycero-3-phosphoethanolamine <=> acyl-CoA + 1-(alk-1-enyl)-sn-glycero-3-phosphoethanolamine  (intracellular)
   Genes: EPYR_00220
   KEGG R04413